# BGIOSGA004940 targets (part 1 of 2)

Organism: Oryza sativa Indica Group
Source: PlantRegMap
Method: promoter scan with the factor's binding motif, no further support

Genes with the motif in their promoter (2301):
BGIOSGA000003, BGIOSGA000009, BGIOSGA000024, BGIOSGA000060, BGIOSGA000062, BGIOSGA000068, BGIOSGA000086, BGIOSGA000116, BGIOSGA000124, BGIOSGA000126, BGIOSGA000128, BGIOSGA000233, BGIOSGA000256, BGIOSGA000262, BGIOSGA000263, BGIOSGA000298, BGIOSGA000314, BGIOSGA000315, BGIOSGA000328, BGIOSGA000336, BGIOSGA000340, BGIOSGA000343, BGIOSGA000369, BGIOSGA000382, BGIOSGA000437,
BGIOSGA000438, BGIOSGA000440, BGIOSGA000460, BGIOSGA000477, BGIOSGA000504, BGIOSGA000534, BGIOSGA000535, BGIOSGA000544, BGIOSGA000563, BGIOSGA000564, BGIOSGA000568, BGIOSGA000596, BGIOSGA000597, BGIOSGA000630, BGIOSGA000648, BGIOSGA000667, BGIOSGA000693, BGIOSGA000749, BGIOSGA000784, BGIOSGA000785, BGIOSGA000808, BGIOSGA000813, BGIOSGA001000, BGIOSGA001022, BGIOSGA001038,
BGIOSGA001045, BGIOSGA001048, BGIOSGA001079, BGIOSGA001109, BGIOSGA001118, BGIOSGA001173, BGIOSGA001187, BGIOSGA001193, BGIOSGA001208, BGIOSGA001218, BGIOSGA001224, BGIOSGA001235, BGIOSGA001264, BGIOSGA001265, BGIOSGA001311, BGIOSGA001325, BGIOSGA001333, BGIOSGA001352, BGIOSGA001355, BGIOSGA001357, BGIOSGA001376, BGIOSGA001416, BGIOSGA001417, BGIOSGA001421, BGIOSGA001423,
BGIOSGA001432, BGIOSGA001468, BGIOSGA001476, BGIOSGA001501, BGIOSGA001524, BGIOSGA001539, BGIOSGA001540, BGIOSGA001583, BGIOSGA001605, BGIOSGA001639, BGIOSGA001658, BGIOSGA001683, BGIOSGA001729, BGIOSGA001734, BGIOSGA001747, BGIOSGA001784, BGIOSGA001792, BGIOSGA001814, BGIOSGA001833, BGIOSGA001866, BGIOSGA001873, BGIOSGA001875, BGIOSGA001877, BGIOSGA001896, BGIOSGA001906,
BGIOSGA001911, BGIOSGA001914, BGIOSGA001951, BGIOSGA001991, BGIOSGA002003, BGIOSGA002013, BGIOSGA002079, BGIOSGA002096, BGIOSGA002099, BGIOSGA002109, BGIOSGA002115, BGIOSGA002128, BGIOSGA002154, BGIOSGA002157, BGIOSGA002160, BGIOSGA002179, BGIOSGA002183, BGIOSGA002192, BGIOSGA002200, BGIOSGA002202, BGIOSGA002203, BGIOSGA002215, BGIOSGA002234, BGIOSGA002238, BGIOSGA002246,
BGIOSGA002255, BGIOSGA002263, BGIOSGA002293, BGIOSGA002295, BGIOSGA002304, BGIOSGA002312, BGIOSGA002356, BGIOSGA002368, BGIOSGA002372, BGIOSGA002390, BGIOSGA002419, BGIOSGA002427, BGIOSGA002443, BGIOSGA002468, BGIOSGA002476, BGIOSGA002490, BGIOSGA002491, BGIOSGA002496, BGIOSGA002497, BGIOSGA002505, BGIOSGA002513, BGIOSGA002522, BGIOSGA002529, BGIOSGA002556, BGIOSGA002563,
BGIOSGA002566, BGIOSGA002577, BGIOSGA002592, BGIOSGA002603, BGIOSGA002609, BGIOSGA002611, BGIOSGA002616, BGIOSGA002625, BGIOSGA002632, BGIOSGA002648, BGIOSGA002686, BGIOSGA002703, BGIOSGA002706, BGIOSGA002725, BGIOSGA002747, BGIOSGA002763, BGIOSGA002777, BGIOSGA002782, BGIOSGA002791, BGIOSGA002807, BGIOSGA002844, BGIOSGA002881, BGIOSGA002932, BGIOSGA002935, BGIOSGA002936,
BGIOSGA002937, BGIOSGA002947, BGIOSGA002974, BGIOSGA002989, BGIOSGA002995, BGIOSGA002997, BGIOSGA002999, BGIOSGA003061, BGIOSGA003064, BGIOSGA003091, BGIOSGA003105, BGIOSGA003113, BGIOSGA003162, BGIOSGA003182, BGIOSGA003212, BGIOSGA003214, BGIOSGA003220, BGIOSGA003221, BGIOSGA003228, BGIOSGA003238, BGIOSGA003255, BGIOSGA003259, BGIOSGA003280, BGIOSGA003295, BGIOSGA003309,
BGIOSGA003330, BGIOSGA003332, BGIOSGA003338, BGIOSGA003359, BGIOSGA003360, BGIOSGA003392, BGIOSGA003396, BGIOSGA003397, BGIOSGA003402, BGIOSGA003403, BGIOSGA003446, BGIOSGA003475, BGIOSGA003477, BGIOSGA003484, BGIOSGA003486, BGIOSGA003493, BGIOSGA003561, BGIOSGA003566, BGIOSGA003585, BGIOSGA003600, BGIOSGA003639, BGIOSGA003642, BGIOSGA003696, BGIOSGA003705, BGIOSGA003736,
BGIOSGA003743, BGIOSGA003767, BGIOSGA003779, BGIOSGA003847, BGIOSGA003850, BGIOSGA003855, BGIOSGA003857, BGIOSGA003887, BGIOSGA003911, BGIOSGA003914, BGIOSGA003915, BGIOSGA003938, BGIOSGA003955, BGIOSGA003957, BGIOSGA003961, BGIOSGA004012, BGIOSGA004029, BGIOSGA004047, BGIOSGA004048, BGIOSGA004111, BGIOSGA004134, BGIOSGA004141, BGIOSGA004160, BGIOSGA004180, BGIOSGA004183,
BGIOSGA004188, BGIOSGA004203, BGIOSGA004204, BGIOSGA004219, BGIOSGA004233, BGIOSGA004259, BGIOSGA004262, BGIOSGA004311, BGIOSGA004330, BGIOSGA004333, BGIOSGA004367, BGIOSGA004369, BGIOSGA004406, BGIOSGA004456, BGIOSGA004495, BGIOSGA004504, BGIOSGA004516, BGIOSGA004595, BGIOSGA004619, BGIOSGA004680, BGIOSGA004727, BGIOSGA004750, BGIOSGA004758, BGIOSGA004759, BGIOSGA004822,
BGIOSGA004832, BGIOSGA004890, BGIOSGA004898, BGIOSGA004913, BGIOSGA004922, BGIOSGA004927, BGIOSGA004936, BGIOSGA004961, BGIOSGA004969, BGIOSGA004970, BGIOSGA004995, BGIOSGA005001, BGIOSGA005010, BGIOSGA005027, BGIOSGA005065, BGIOSGA005079, BGIOSGA005080, BGIOSGA005083, BGIOSGA005089, BGIOSGA005134, BGIOSGA005148, BGIOSGA005150, BGIOSGA005151, BGIOSGA005199, BGIOSGA005216,
BGIOSGA005269, BGIOSGA005271, BGIOSGA005286, BGIOSGA005293, BGIOSGA005322, BGIOSGA005365, BGIOSGA005375, BGIOSGA005385, BGIOSGA005415, BGIOSGA005451, BGIOSGA005472, BGIOSGA005505, BGIOSGA005523, BGIOSGA005534, BGIOSGA005555, BGIOSGA005576, BGIOSGA005592, BGIOSGA005622, BGIOSGA005660, BGIOSGA005664, BGIOSGA005758, BGIOSGA005798, BGIOSGA005811, BGIOSGA005812, BGIOSGA005831,
BGIOSGA005848, BGIOSGA005886, BGIOSGA005909, BGIOSGA005922, BGIOSGA006019, BGIOSGA006069, BGIOSGA006072, BGIOSGA006077, BGIOSGA006082, BGIOSGA006129, BGIOSGA006145, BGIOSGA006185, BGIOSGA006209, BGIOSGA006213, BGIOSGA006220, BGIOSGA006225, BGIOSGA006229, BGIOSGA006238, BGIOSGA006262, BGIOSGA006308, BGIOSGA006342, BGIOSGA006354, BGIOSGA006358, BGIOSGA006380, BGIOSGA006389,
BGIOSGA006394, BGIOSGA006409, BGIOSGA006446, BGIOSGA006452, BGIOSGA006462, BGIOSGA006513, BGIOSGA006521, BGIOSGA006541, BGIOSGA006574, BGIOSGA006576, BGIOSGA006580, BGIOSGA006675, BGIOSGA006696, BGIOSGA006701, BGIOSGA006706, BGIOSGA006719, BGIOSGA006726, BGIOSGA006750, BGIOSGA006752, BGIOSGA006778, BGIOSGA006784, BGIOSGA006820, BGIOSGA006858, BGIOSGA006934, BGIOSGA006946,
BGIOSGA006951, BGIOSGA006963, BGIOSGA006964, BGIOSGA006966, BGIOSGA006967, BGIOSGA006977, BGIOSGA006998, BGIOSGA007022, BGIOSGA007026, BGIOSGA007058, BGIOSGA007066, BGIOSGA007085, BGIOSGA007113, BGIOSGA007190, BGIOSGA007197, BGIOSGA007218, BGIOSGA007230, BGIOSGA007241, BGIOSGA007243, BGIOSGA007245, BGIOSGA007247, BGIOSGA007248, BGIOSGA007257, BGIOSGA007266, BGIOSGA007278,
BGIOSGA007283, BGIOSGA007299, BGIOSGA007303, BGIOSGA007311, BGIOSGA007333, BGIOSGA007336, BGIOSGA007337, BGIOSGA007345, BGIOSGA007347, BGIOSGA007356, BGIOSGA007393, BGIOSGA007396, BGIOSGA007414, BGIOSGA007449, BGIOSGA007466, BGIOSGA007468, BGIOSGA007477, BGIOSGA007485, BGIOSGA007538, BGIOSGA007540, BGIOSGA007554, BGIOSGA007557, BGIOSGA007558, BGIOSGA007561, BGIOSGA007571,
BGIOSGA007579, BGIOSGA007625, BGIOSGA007627, BGIOSGA007663, BGIOSGA007666, BGIOSGA007667, BGIOSGA007671, BGIOSGA007684, BGIOSGA007688, BGIOSGA007689, BGIOSGA007693, BGIOSGA007694, BGIOSGA007732, BGIOSGA007745, BGIOSGA007759, BGIOSGA007818, BGIOSGA007856, BGIOSGA007879, BGIOSGA007889, BGIOSGA007931, BGIOSGA007946, BGIOSGA007963, BGIOSGA007977, BGIOSGA007984, BGIOSGA007985,
BGIOSGA007986, BGIOSGA007992, BGIOSGA008027, BGIOSGA008030, BGIOSGA008040, BGIOSGA008043, BGIOSGA008074, BGIOSGA008084, BGIOSGA008086, BGIOSGA008108, BGIOSGA008118, BGIOSGA008133, BGIOSGA008136, BGIOSGA008145, BGIOSGA008151, BGIOSGA008152, BGIOSGA008182, BGIOSGA008227, BGIOSGA008242, BGIOSGA008253, BGIOSGA008257, BGIOSGA008287, BGIOSGA008291, BGIOSGA008297, BGIOSGA008312,
BGIOSGA008317, BGIOSGA008337, BGIOSGA008344, BGIOSGA008347, BGIOSGA008367, BGIOSGA008383, BGIOSGA008407, BGIOSGA008412, BGIOSGA008417, BGIOSGA008423, BGIOSGA008426, BGIOSGA008468, BGIOSGA008494, BGIOSGA008522, BGIOSGA008534, BGIOSGA008585, BGIOSGA008586, BGIOSGA008591, BGIOSGA008616, BGIOSGA008624, BGIOSGA008627, BGIOSGA008642, BGIOSGA008649, BGIOSGA008668, BGIOSGA008682,
BGIOSGA008755, BGIOSGA008788, BGIOSGA008837, BGIOSGA008840, BGIOSGA008861, BGIOSGA008921, BGIOSGA008936, BGIOSGA008955, BGIOSGA008990, BGIOSGA008999, BGIOSGA009001, BGIOSGA009017, BGIOSGA009027, BGIOSGA009046, BGIOSGA009048, BGIOSGA009050, BGIOSGA009089, BGIOSGA009125, BGIOSGA009150, BGIOSGA009172, BGIOSGA009173, BGIOSGA009221, BGIOSGA009229, BGIOSGA009239, BGIOSGA009241,
BGIOSGA009245, BGIOSGA009322, BGIOSGA009347, BGIOSGA009353, BGIOSGA009371, BGIOSGA009388, BGIOSGA009406, BGIOSGA009412, BGIOSGA009437, BGIOSGA009476, BGIOSGA009478, BGIOSGA009479, BGIOSGA009480, BGIOSGA009489, BGIOSGA009498, BGIOSGA009526, BGIOSGA009527, BGIOSGA009531, BGIOSGA009560, BGIOSGA009592, BGIOSGA009622, BGIOSGA009656, BGIOSGA009685, BGIOSGA009688, BGIOSGA009690,
BGIOSGA009693, BGIOSGA009698, BGIOSGA009705, BGIOSGA009720, BGIOSGA009770, BGIOSGA009784, BGIOSGA009795, BGIOSGA009819, BGIOSGA009849, BGIOSGA009862, BGIOSGA009884, BGIOSGA009898, BGIOSGA009913, BGIOSGA009922, BGIOSGA009930, BGIOSGA009937, BGIOSGA009942, BGIOSGA009988, BGIOSGA010010, BGIOSGA010011, BGIOSGA010017, BGIOSGA010044, BGIOSGA010051, BGIOSGA010075, BGIOSGA010086,
BGIOSGA010089, BGIOSGA010095, BGIOSGA010111, BGIOSGA010128, BGIOSGA010132, BGIOSGA010193, BGIOSGA010236, BGIOSGA010260, BGIOSGA010265, BGIOSGA010268, BGIOSGA010291, BGIOSGA010302, BGIOSGA010366, BGIOSGA010395, BGIOSGA010396, BGIOSGA010399, BGIOSGA010403, BGIOSGA010407, BGIOSGA010427, BGIOSGA010437, BGIOSGA010471, BGIOSGA010490, BGIOSGA010504, BGIOSGA010513, BGIOSGA010541,
BGIOSGA010577, BGIOSGA010582, BGIOSGA010599, BGIOSGA010609, BGIOSGA010620, BGIOSGA010622, BGIOSGA010638, BGIOSGA010659, BGIOSGA010660, BGIOSGA010663, BGIOSGA010694, BGIOSGA010700, BGIOSGA010705, BGIOSGA010710, BGIOSGA010723, BGIOSGA010725, BGIOSGA010728, BGIOSGA010738, BGIOSGA010749, BGIOSGA010781, BGIOSGA010783, BGIOSGA010787, BGIOSGA010806, BGIOSGA010829, BGIOSGA010850,
BGIOSGA010862, BGIOSGA010940, BGIOSGA010989, BGIOSGA011022, BGIOSGA011030, BGIOSGA011054, BGIOSGA011094, BGIOSGA011098, BGIOSGA011108, BGIOSGA011132, BGIOSGA011134, BGIOSGA011141, BGIOSGA011165, BGIOSGA011187, BGIOSGA011204, BGIOSGA011236, BGIOSGA011271, BGIOSGA011304, BGIOSGA011308, BGIOSGA011317, BGIOSGA011327, BGIOSGA011331, BGIOSGA011334, BGIOSGA011341, BGIOSGA011352,
BGIOSGA011353, BGIOSGA011364, BGIOSGA011378, BGIOSGA011445, BGIOSGA011459, BGIOSGA011471, BGIOSGA011481, BGIOSGA011491, BGIOSGA011493, BGIOSGA011505, BGIOSGA011520, BGIOSGA011580, BGIOSGA011611, BGIOSGA011631, BGIOSGA011790, BGIOSGA011881, BGIOSGA011885, BGIOSGA011887, BGIOSGA011926, BGIOSGA011947, BGIOSGA011951, BGIOSGA011971, BGIOSGA011990, BGIOSGA012007, BGIOSGA012028,
BGIOSGA012074, BGIOSGA012077, BGIOSGA012079, BGIOSGA012084, BGIOSGA012085, BGIOSGA012096, BGIOSGA012099, BGIOSGA012105, BGIOSGA012110, BGIOSGA012113, BGIOSGA012127, BGIOSGA012144, BGIOSGA012152, BGIOSGA012172, BGIOSGA012232, BGIOSGA012237, BGIOSGA012246, BGIOSGA012247, BGIOSGA012258, BGIOSGA012331, BGIOSGA012337, BGIOSGA012377, BGIOSGA012404, BGIOSGA012440, BGIOSGA012455,
BGIOSGA012476, BGIOSGA012483, BGIOSGA012508, BGIOSGA012511, BGIOSGA012512, BGIOSGA012551, BGIOSGA012574, BGIOSGA012580, BGIOSGA012599, BGIOSGA012611, BGIOSGA012624, BGIOSGA012634, BGIOSGA012652, BGIOSGA012659, BGIOSGA012663, BGIOSGA012676, BGIOSGA012755, BGIOSGA012763, BGIOSGA012769, BGIOSGA012776, BGIOSGA012801, BGIOSGA012832, BGIOSGA012843, BGIOSGA012845, BGIOSGA012859,
BGIOSGA012887, BGIOSGA012897, BGIOSGA012943, BGIOSGA012971, BGIOSGA012972, BGIOSGA012977, BGIOSGA012979, BGIOSGA012984, BGIOSGA013006, BGIOSGA013014, BGIOSGA013039, BGIOSGA013057, BGIOSGA013060, BGIOSGA013091, BGIOSGA013123, BGIOSGA013136, BGIOSGA013149, BGIOSGA013161, BGIOSGA013162, BGIOSGA013196, BGIOSGA013216, BGIOSGA013225, BGIOSGA013231, BGIOSGA013261, BGIOSGA013276,
BGIOSGA013282, BGIOSGA013285, BGIOSGA013316, BGIOSGA013317, BGIOSGA013323, BGIOSGA013324, BGIOSGA013339, BGIOSGA013344, BGIOSGA013360, BGIOSGA013384, BGIOSGA013410, BGIOSGA013411, BGIOSGA013435, BGIOSGA013451, BGIOSGA013463, BGIOSGA013471, BGIOSGA013475, BGIOSGA013479, BGIOSGA013484, BGIOSGA013485, BGIOSGA013521, BGIOSGA013528, BGIOSGA013545, BGIOSGA013552, BGIOSGA013572,
BGIOSGA013590, BGIOSGA013597, BGIOSGA013646, BGIOSGA013653, BGIOSGA013679, BGIOSGA013686, BGIOSGA013718, BGIOSGA013733, BGIOSGA013740, BGIOSGA013777, BGIOSGA013792, BGIOSGA013798, BGIOSGA013819, BGIOSGA013861, BGIOSGA013897, BGIOSGA013898, BGIOSGA013900, BGIOSGA013908, BGIOSGA013911, BGIOSGA013915, BGIOSGA013923, BGIOSGA013962, BGIOSGA013963, BGIOSGA013971, BGIOSGA013993,
BGIOSGA014003, BGIOSGA014020, BGIOSGA014039, BGIOSGA014070, BGIOSGA014074, BGIOSGA014077, BGIOSGA014092, BGIOSGA014094, BGIOSGA014100, BGIOSGA014122, BGIOSGA014155, BGIOSGA014201, BGIOSGA014222, BGIOSGA014268, BGIOSGA014275, BGIOSGA014286, BGIOSGA014287, BGIOSGA014297, BGIOSGA014314, BGIOSGA014316, BGIOSGA014322, BGIOSGA014348, BGIOSGA014360, BGIOSGA014376, BGIOSGA014441,
BGIOSGA014461, BGIOSGA014468, BGIOSGA014480, BGIOSGA014516, BGIOSGA014531, BGIOSGA014612, BGIOSGA014615, BGIOSGA014653, BGIOSGA014689, BGIOSGA014692, BGIOSGA014775, BGIOSGA014777, BGIOSGA014801, BGIOSGA014805, BGIOSGA014810, BGIOSGA014817, BGIOSGA014821, BGIOSGA014828, BGIOSGA014844, BGIOSGA014869, BGIOSGA014889, BGIOSGA014892, BGIOSGA014912, BGIOSGA014926, BGIOSGA014945,
BGIOSGA014955, BGIOSGA014999, BGIOSGA015008, BGIOSGA015011, BGIOSGA015064, BGIOSGA015066, BGIOSGA015071, BGIOSGA015096, BGIOSGA015103, BGIOSGA015143, BGIOSGA015158, BGIOSGA015169, BGIOSGA015173, BGIOSGA015180, BGIOSGA015214, BGIOSGA015215, BGIOSGA015220, BGIOSGA015231, BGIOSGA015239, BGIOSGA015274, BGIOSGA015284, BGIOSGA015287, BGIOSGA015288, BGIOSGA015309, BGIOSGA015316,
BGIOSGA015322, BGIOSGA015328, BGIOSGA015337, BGIOSGA015368, BGIOSGA015369, BGIOSGA015378, BGIOSGA015391, BGIOSGA015392, BGIOSGA015405, BGIOSGA015422, BGIOSGA015426, BGIOSGA015429, BGIOSGA015439, BGIOSGA015446, BGIOSGA015477, BGIOSGA015483, BGIOSGA015534, BGIOSGA015564, BGIOSGA015574, BGIOSGA015594, BGIOSGA015668, BGIOSGA015679, BGIOSGA015681, BGIOSGA015697, BGIOSGA015741,
BGIOSGA015744, BGIOSGA015761, BGIOSGA015763, BGIOSGA015766, BGIOSGA015770, BGIOSGA015811, BGIOSGA015813, BGIOSGA015815, BGIOSGA015822, BGIOSGA015858, BGIOSGA015875, BGIOSGA015886, BGIOSGA015893, BGIOSGA015897, BGIOSGA015903, BGIOSGA015912, BGIOSGA015915, BGIOSGA015922, BGIOSGA015927, BGIOSGA015935, BGIOSGA015959, BGIOSGA015965, BGIOSGA015983, BGIOSGA015989, BGIOSGA016004,
BGIOSGA016021, BGIOSGA016023, BGIOSGA016026, BGIOSGA016059, BGIOSGA016100, BGIOSGA016157, BGIOSGA016215, BGIOSGA016220, BGIOSGA016270, BGIOSGA016281, BGIOSGA016283, BGIOSGA016297, BGIOSGA016308, BGIOSGA016321, BGIOSGA016325, BGIOSGA016393, BGIOSGA016413, BGIOSGA016425, BGIOSGA016466, BGIOSGA016478, BGIOSGA016483, BGIOSGA016557, BGIOSGA016597, BGIOSGA016604, BGIOSGA016629,
BGIOSGA016632, BGIOSGA016638, BGIOSGA016659, BGIOSGA016666, BGIOSGA016685, BGIOSGA016701, BGIOSGA016702, BGIOSGA016718, BGIOSGA016756, BGIOSGA016757, BGIOSGA016780, BGIOSGA016835, BGIOSGA016859, BGIOSGA016946, BGIOSGA017021, BGIOSGA017028, BGIOSGA017092, BGIOSGA017113, BGIOSGA017118, BGIOSGA017153, BGIOSGA017155, BGIOSGA017171, BGIOSGA017190, BGIOSGA017197, BGIOSGA017202,
BGIOSGA017221, BGIOSGA017223, BGIOSGA017225, BGIOSGA017229, BGIOSGA017297, BGIOSGA017308, BGIOSGA017311, BGIOSGA017313, BGIOSGA017316, BGIOSGA017325, BGIOSGA017374, BGIOSGA017398, BGIOSGA017457, BGIOSGA017466, BGIOSGA017471, BGIOSGA017487, BGIOSGA017499, BGIOSGA017522, BGIOSGA017534, BGIOSGA017543, BGIOSGA017553, BGIOSGA017589, BGIOSGA017602, BGIOSGA017623, BGIOSGA017624,
BGIOSGA017633, BGIOSGA017652, BGIOSGA017696, BGIOSGA017708, BGIOSGA017712, BGIOSGA017713, BGIOSGA017725, BGIOSGA017745, BGIOSGA017751, BGIOSGA017766, BGIOSGA017767, BGIOSGA017779, BGIOSGA017783, BGIOSGA017790, BGIOSGA017810, BGIOSGA017824, BGIOSGA017827, BGIOSGA017849, BGIOSGA017876, BGIOSGA017910, BGIOSGA017911, BGIOSGA017937, BGIOSGA017938, BGIOSGA017958, BGIOSGA017962,
BGIOSGA017979, BGIOSGA017990, BGIOSGA018034, BGIOSGA018038, BGIOSGA018043, BGIOSGA018062, BGIOSGA018107, BGIOSGA018116, BGIOSGA018128, BGIOSGA018136, BGIOSGA018145, BGIOSGA018160, BGIOSGA018165, BGIOSGA018171, BGIOSGA018184, BGIOSGA018192, BGIOSGA018206, BGIOSGA018214, BGIOSGA018225, BGIOSGA018227, BGIOSGA018284, BGIOSGA018285, BGIOSGA018307, BGIOSGA018311, BGIOSGA018324,
BGIOSGA018372, BGIOSGA018399, BGIOSGA018457, BGIOSGA018460, BGIOSGA018472, BGIOSGA018491, BGIOSGA018493, BGIOSGA018494, BGIOSGA018512, BGIOSGA018514, BGIOSGA018525, BGIOSGA018540, BGIOSGA018579, BGIOSGA018593, BGIOSGA018597, BGIOSGA018604, BGIOSGA018626, BGIOSGA018629, BGIOSGA018630, BGIOSGA018657, BGIOSGA018667, BGIOSGA018717, BGIOSGA018761, BGIOSGA018783, BGIOSGA018786,
BGIOSGA018881, BGIOSGA018888, BGIOSGA018921, BGIOSGA018955, BGIOSGA018967, BGIOSGA018976, BGIOSGA018987, BGIOSGA019047, BGIOSGA019061, BGIOSGA019064, BGIOSGA019090, BGIOSGA019113, BGIOSGA019149, BGIOSGA019150, BGIOSGA019164, BGIOSGA019219, BGIOSGA019221, BGIOSGA019227, BGIOSGA019250, BGIOSGA019258, BGIOSGA019283, BGIOSGA019286, BGIOSGA019304, BGIOSGA019325, BGIOSGA019340,
BGIOSGA019343, BGIOSGA019346, BGIOSGA019348, BGIOSGA019356, BGIOSGA019361, BGIOSGA019373, BGIOSGA019381, BGIOSGA019389, BGIOSGA019393, BGIOSGA019397, BGIOSGA019426, BGIOSGA019493, BGIOSGA019507, BGIOSGA019529, BGIOSGA019550, BGIOSGA019598, BGIOSGA019612, BGIOSGA019616, BGIOSGA019627, BGIOSGA019653, BGIOSGA019675, BGIOSGA019683, BGIOSGA019703, BGIOSGA019716, BGIOSGA019740,
BGIOSGA019766, BGIOSGA019768, BGIOSGA019777, BGIOSGA019778, BGIOSGA019786, BGIOSGA019805, BGIOSGA019857, BGIOSGA019879, BGIOSGA019902, BGIOSGA019971, BGIOSGA019973, BGIOSGA019976, BGIOSGA019977, BGIOSGA020016, BGIOSGA020031, BGIOSGA020033, BGIOSGA020042, BGIOSGA020048, BGIOSGA020053, BGIOSGA020071, BGIOSGA020082, BGIOSGA020089, BGIOSGA020096, BGIOSGA020098, BGIOSGA020108
